Pathway: Chemical carcinogenesis - receptor activation - Zalophus californianus (California sea lion)
KEGG pathway zca05207
Organism: Zalophus californianus (California sea lion) (Eukaryotes > Animals > Mammals > Carnivora)
Derived from the reference map by orthology, which does not show that the pathway is active here.
Class: Human Diseases > Cancer: overview

Interactions and regulation (reference wiring, genes placed by orthology):
- Nicotine activates CHRNA7, CHRNA4/CHRNB2, CHRNA3/CHRNB4 and CHRNA3/CHRNB2.
- CHRNA4/CHRNB2 activates JAK2.
- JAK2 activates STAT3.
- STAT3 induces expression of IKBKE and CCND1.
- CHRNA7 activates ARRB1/ARRB2 and JAK2.
- ARRB1/ARRB2 activates SRC.
- SRC activates RAF1.
- RAF1 activates RB1.
- RB1 has lost its interaction with E2F1.
- E2F1 induces expression of BIRC5, XIAP, CDC6 and CDC25A.
- 4-(N-Nitrosomethylamino)-1-(3-pyridyl)-1-butanone activates CHRNA7, CHRNA4/CHRNB2, CHRNA3/CHRNB4 and CHRNA3/CHRNB2.
- N'-Nitrosonornicotine activates CHRNA7, CHRNA4/CHRNB2, CHRNA3/CHRNB4 and CHRNA3/CHRNB2.
- Calcium cation activates PIK3CB group (PIK3CB, PIK3CA, PIK3CD, PIK3R3, PIK3R2, PIK3R1) and HRAS/KRAS/NRAS.
- PIK3CB group activates Phosphatidylinositol-3,4,5-trisphosphate.
- Phosphatidylinositol-3,4,5-trisphosphate activates AKT1/AKT3/AKT2.
- AKT1/AKT3/AKT2 activates MTOR, NFKB1/RELA and BIRC5.
- HRAS/KRAS/NRAS activates RAF1.
- RAF1 activates MAP2K1/MAP2K2 by phosphorylation.
- MAP2K1/MAP2K2 activates MAPK1/MAPK3 by phosphorylation.
- MAPK1/MAPK3 activates FOS, JUN, MYC and BCL2.
- Serotonin indirectly activates PRKCA/PRKCB/PRKCG.
- PRKCA/PRKCB/PRKCG activates RAF1.
- Bombesin indirectly activates PRKCA/PRKCB/PRKCG.
- L-Adrenaline activates ADRB1/ADRB2/ADRB3.
- ADRB1/ADRB2/ADRB3 activates GNAS/113936968 [GNAS] and GNAI1/GNAI2/GNAI3.
- GNAI1/GNAI2/GNAI3 activates PIK3CB group.
- AKT1/AKT3/AKT2 inhibits BAD by phosphorylation.
- GNAS/113936968 [GNAS] activates ADCY1 group (ADCY1, ADCY2, ADCY3, ADCY4, ADCY5, ADCY6, ADCY7, ADCY8, ADCY9).
- ADCY1 group activates 3',5'-Cyclic AMP.
- 3',5'-Cyclic AMP activates PRKACA/PRKACB.
- PRKACA/PRKACB activates CREB1 group (CREB1, ATF2, ATF4, CREB3L2, CREB3L1, CREB3L3, CREB3L4, CREB3, CREB5, ATF6B) by phosphorylation.
- L-Noradrenaline activates ADRB1/ADRB2/ADRB3.
- Nicotine activates ADRB1/ADRB2/ADRB3 and CHRNA9.
- CHRNA9 activates PIK3CB group.
- PIK3CB group activates RPS6KA2 group (RPS6KA2, RPS6KA6, RPS6KA3, RPS6KA1).
- AKT1/AKT3/AKT2 activates ESR1/ESR2 by phosphorylation.
- RPS6KA2 group activates ESR1/ESR2.
- 4-(N-Nitrosomethylamino)-1-(3-pyridyl)-1-butanone activates ADRB1/ADRB2/ADRB3 and CHRNA9.
- Bisphenol A activates ESR1/ESR2.
- ESR1/ESR2 activates SRC.
- SRC activates HRAS/KRAS/NRAS.
- MAPK1/MAPK3 activates ESR1/ESR2 by phosphorylation.
- Estradiol-17beta activates ESR1/ESR2.
- Bisphenol A activates EGFR.
- EGFR activates GRB2.
- GRB2 activates SOS2/SOS1.
- SOS2/SOS1 activates HRAS/KRAS/NRAS.
- The complex of VDR/FOS/JUN + ESR1/ESR2 induces expression of CHRNA9 and CCND3.
- Arsenite/Sodium arsenite activates EGFR.
- EGFR activates PIK3CB group.
- AKT1/AKT3/AKT2 indirectly activates MTOR.
- MTOR inhibits EIF4EBP1/113912763 [EIF4EBP1]/113933743 [EIF4EBP1] by phosphorylation.
- MTOR activates RPS6KB1/RPS6KB2 by phosphorylation.
- Progesterone activates PAQR7/PAQR8/PAQR5, PGR and AR.
- PAQR7/PAQR8/PAQR5 activates PIK3CB group.
- Medroxyprogesterone acetate activates PAQR7/PAQR8/PAQR5, the complex of PGR + SRC, PGR and AR.
- The complex of PGR + SRC activates PIK3CB group and GRB2.
- PGR induces expression of CCND1, TNFSF11, STAT5B/113939059 [STAT5A], BCL6, KLF5, KLF4, WNT1, NOTCH2 and JAG1.
- ESR1/ESR2 induces expression of EGF, FGF7 group (FGF7, FGF3, FGF4, FGF22, FGF9, FGF6, FGF8, FGF5, FGF17, FGF20, FGF18, FGF10, FGF16) and DLL4/DLL1/DLL3.
- 2,3,7,8-Tetrachlorodibenzodioxin activates AHR.
- Benzo[a]pyrene activates AHR.
- Hexachlorobenzene activates AHR.
- 3,3',4,4',5-Pentachlorobiphenyl activates AHR.
- DDT activates NR1I3.
- The complex of AHR + ARNT induces expression of 113910089 [CYP1A1], 113937594 [CYP1B1], EPHX1 group (EPHX1, EPHX2, EPHX3, EPHX4), GSTM3 group (GSTM3, MGST1, GSTO2, GSTO1, MGST2, GSTA1, MGST3, 113913064 [GST], 113913183 [GST], 113913184 [GST], 113913185 [GST], 113913186 [GST], 113925147 [GST], 113926410 [GST], 113926411 [GST], 113927082 [GST], 113936575 [GST], 113937502 [GST]), UGT2B4 group (UGT2B4, 113919635 [UGT], 113920854 [UGT], 113925968 [UGT]) and 113936245 [CYP2B]/113936360 [CYP2B].
- Bis(2-ethylhexyl)phthalate activates PPARA.
- Di(2-ethylhexyl) adipate activates PPARA.
- Nafenopin activates PPARA.
- Clofibrate activates PPARA.
- Phenobarbital activates NR1I3.
- Gemfibrozil activates PPARA.
- Trichloroacetate activates PPARA.
- The complex of NR1I3 + RXRA/RXRB/RXRG induces expression of 113936245 [CYP2B]/113936360 [CYP2B], 113932025 [CYP3A] group (113932025 [CYP3A], 113932071 [CYP3A], 118355995 [CYP3A], 118355996 [CYP3A]) and 113910089 [CYP1A1]/113910367 [CYP1A2].
- PPARA binds RXRA/RXRB/RXRG.

Genes:
- 113919635: LOW QUALITY PROTEIN: UDP-glucuronosyltransferase 1-10-like [K00699; EC 2.4.1.17]
- 113920854: UDP-glucuronosyltransferase 1A1-like [K00699; EC 2.4.1.17]
- UGT2B4 (113925842): UDP-glucuronosyltransferase 2B4 [K00699; EC 2.4.1.17]
- 113925968: UDP-glucuronosyltransferase 2A2 isoform X1 [K00699; EC 2.4.1.17]
- 113913064: glutathione S-transferase theta-2B-like [K00799; EC 2.5.1.18]
- 113913183: glutathione S-transferase theta-1-like [K00799; EC 2.5.1.18]
- 113913184: LOW QUALITY PROTEIN: glutathione S-transferase theta-4 [K00799; EC 2.5.1.18]
- 113913185: glutathione S-transferase theta-3-like isoform X1 [K00799; EC 2.5.1.18]
- 113913186: glutathione S-transferase theta-1 isoform X1 [K00799; EC 2.5.1.18]
- GSTM3 (113913839): glutathione S-transferase Mu 3 [K00799; EC 2.5.1.18]
- MGST1 (113922845): microsomal glutathione S-transferase 1 [K00799; EC 2.5.1.18]
- GSTO2 (113923622): glutathione S-transferase omega-2 isoform X1 [K00799; EC 2.5.1.18]
- GSTO1 (113923623): glutathione S-transferase omega-1 [K00799; EC 2.5.1.18]
- MGST2 (113924417): microsomal glutathione S-transferase 2 isoform X1 [K00799; EC 2.5.1.18]
- 113925147: glutathione S-transferase Mu 3-like [K00799; EC 2.5.1.18]
- 113926410: LOW QUALITY PROTEIN: glutathione S-transferase alpha M14-like [K00799; EC 2.5.1.18]
- 113926411: glutathione S-transferase A4 [K00799; EC 2.5.1.18]
- 113927082: glutathione S-transferase-like [K00799; EC 2.5.1.18]
- GSTA1 (113927176): glutathione S-transferase A1 isoform X1 [K00799; EC 2.5.1.18]
- MGST3 (113933469): microsomal glutathione S-transferase 3 [K00799; EC 2.5.1.18]
- 113936575: glutathione S-transferase Mu 5 isoform X1 [K00799; EC 2.5.1.18]
- 113937502: LOW QUALITY PROTEIN: glutathione S-transferase Mu 1-like [K00799; EC 2.5.1.18]
- PIK3CB (113917022): phosphatidylinositol 4,5-bisphosphate 3-kinase catalytic subunit beta isoform isoform X1 [K00922; EC 2.7.1.153]
- PIK3CA (113918898): phosphatidylinositol 4,5-bisphosphate 3-kinase catalytic subunit alpha isoform [K00922; EC 2.7.1.153]
- PIK3CD (113924761): phosphatidylinositol 4,5-bisphosphate 3-kinase catalytic subunit delta isoform isoform X1 [K00922; EC 2.7.1.153]
- EPHX1 (113933305): epoxide hydrolase 1 [K01253; EC 3.3.2.9]
- BAD (113914539): bcl2-associated agonist of cell death [K02158]
- BCL2 (113912489): apoptosis regulator Bcl-2 isoform X1 [K02161]
- CDC6 (113939434): cell division control protein 6 [K02213]
- NFKB1 (113924266): nuclear factor NF-kappa-B p105 subunit isoform X1 [K02580]
- PIK3R3 (113911688): phosphatidylinositol 3-kinase regulatory subunit gamma isoform X1 [K02649]
- PIK3R2 (113917179): phosphatidylinositol 3-kinase regulatory subunit beta [K02649]
- PIK3R1 (113928897): phosphatidylinositol 3-kinase regulatory subunit alpha isoform X1 [K02649]
- PRKCA (113939477): protein kinase C alpha type isoform X1 [K02677; EC 2.7.11.13]
- HRAS (113914876): GTPase HRas isoform X1 [K02833]
- SOS2 (113908972): son of sevenless homolog 2 isoform X1 [K03099]
- SOS1 (113937127): son of sevenless homolog 1 isoform X1 [K03099]
- WNT1 (113921956): proto-oncogene Wnt-1 [K03209]
- HSP90AA1 (113909364): heat shock protein HSP 90-alpha [K04079]
- 113920779: molecular chaperone HtpG [K04079]
- HSP90AB1 (113926602): heat shock protein HSP 90-beta [K04079]
- 113927654: molecular chaperone HtpG [K04079]
- 113938319: molecular chaperone HtpG [K04079]
- ADRB1 (113923428): adrenergic receptor beta-1 [K04141]
- ADRB2 (113928893): adrenergic receptor beta-2 [K04142]
- ADRB3 (113925206): adrenergic receptor beta-3 [K04143]
- CACNA1A (113918149): voltage-dependent P/Q-type calcium channel subunit alpha-1A isoform X1 [K04344]
- PRKACA (113916866): cAMP-dependent protein kinase catalytic subunit alpha isoform X1 [K04345; EC 2.7.11.11]
- PRKACB (113931821): LOW QUALITY PROTEIN: cAMP-dependent protein kinase catalytic subunit beta [K04345; EC 2.7.11.11]
- EGF (113925832): pro-epidermal growth factor isoform X1 [K04357]
- FGF7 (113908965): fibroblast growth factor 7 isoform X1 [K04358]
- FGF3 (113914420): fibroblast growth factor 3 [K04358]
- FGF4 (113915497): fibroblast growth factor 4 [K04358]
- FGF22 (113916693): fibroblast growth factor 22 isoform X1 [K04358]
- FGF9 (113919193): fibroblast growth factor 9 [K04358]
- FGF6 (113923116): fibroblast growth factor 6 [K04358]
- FGF8 (113923614): fibroblast growth factor 8 isoform X1 [K04358]
- FGF5 (113925034): fibroblast growth factor 5 isoform X1 [K04358]
- FGF17 (113925283): fibroblast growth factor 17 [K04358]
- FGF20 (113925708): fibroblast growth factor 20 [K04358]
- FGF18 (113929359): fibroblast growth factor 18 [K04358]
- FGF10 (113929889): fibroblast growth factor 10 [K04358]
- FGF16 (113931090): fibroblast growth factor 16 [K04358]
- EGFR (113911010): epidermal growth factor receptor isoform X1 [K04361; EC 2.7.10.1]
- GRB2 (113939579): growth factor receptor-bound protein 2 isoform X1 [K04364]
- RAF1 (113916244): RAF proto-oncogene serine/threonine-protein kinase isoform X1 [K04366; EC 2.7.11.1]
- MAP2K1 (113908979): dual specificity mitogen-activated protein kinase kinase 1 isoform X1 [K04368; EC 2.7.12.2]
- MAP2K2 (113917006): dual specificity mitogen-activated protein kinase kinase 2 isoform X1 [K04369; EC 2.7.12.2]
- MAPK1 (113912320): mitogen-activated protein kinase 1 [K04371; EC 2.7.11.24]
- MAPK3 (113933258): mitogen-activated protein kinase 3 [K04371; EC 2.7.11.24]
- RPS6KA2 (113926397): ribosomal protein S6 kinase alpha-2 isoform X1 [K04373; EC 2.7.11.1]
- RPS6KA6 (113930435): ribosomal protein S6 kinase alpha-6 isoform X1 [K04373; EC 2.7.11.1]
- RPS6KA3 (113930606): ribosomal protein S6 kinase alpha-3 isoform X1 [K04373; EC 2.7.11.1]
- RPS6KA1 (113934797): ribosomal protein S6 kinase alpha-1 isoform X1 [K04373; EC 2.7.11.1]
- ATF4 (113921771): cyclic AMP-dependent transcription factor ATF-4 [K04374]
- MYC (113911568): myc proto-oncogene protein isoform X1 [K04377]
- FOS (113910278): proto-oncogene c-Fos [K04379]
- ARRB1 (113914038): beta-arrestin-1 isoform X1 [K04439]
- ARRB2 (113939270): beta-arrestin-2 isoform X1 [K04439]
- JAK2 (113934060): tyrosine-protein kinase JAK2 isoform X1 [K04447; EC 2.7.10.2]
- JUN (113939569): transcription factor AP-1 [K04448]
- ATF2 (113919173): cyclic AMP-dependent transcription factor ATF-2 isoform X1 [K04450]
- AKT1 (113910017): RAC-alpha serine/threonine-protein kinase isoform X1 [K04456; EC 2.7.11.1]
- AKT3 (113932035): RAC-gamma serine/threonine-protein kinase isoform X1 [K04456; EC 2.7.11.1]
- AKT2 (113935537): RAC-beta serine/threonine-protein kinase isoform X1 [K04456; EC 2.7.11.1]
- CCND1 (113914083): G1/S-specific cyclin-D1 [K04503]
- GNAI1 (113911420): guanine nucleotide-binding protein G(i) subunit alpha-1 [K04630]
- GNAI2 (113917448): guanine nucleotide-binding protein G(i) subunit alpha-2 [K04630]
- GNAI3 (113930637): guanine nucleotide-binding protein G(i) subunit alpha [K04630]
- GNAS (113936966): guanine nucleotide-binding protein G(s) subunit alpha isoforms XLas isoform X1 [K04632]
- 113936968: guanine nucleotide-binding protein G(s) subunit alpha [K04632]
- RPS6KB1 (113908204): ribosomal protein S6 kinase beta-1 isoform X1 [K04688; EC 2.7.11.1]
- RPS6KB2 (113914285): ribosomal protein S6 kinase beta-2 isoform X1 [K04688; EC 2.7.11.1]
- STAT3 (113939486): signal transducer and activator of transcription 3 isoform X1 [K04692]
- XIAP (113930311): E3 ubiquitin-protein ligase XIAP [K04725; EC 2.3.2.27]
- RELA (113914948): transcription factor p65 [K04735]
- CHRNA3 (113908498): nicotinic acetylcholine receptor alpha-3 [K04805]
- CHRNA4 (113936900): nicotinic acetylcholine receptor alpha-4 [K04806]
- CHRNA7 (113910465): LOW QUALITY PROTEIN: neuronal acetylcholine receptor subunit alpha-7 [K04809]
- CHRNA9 (113925945): nicotinic acetylcholine receptor alpha-9 [K04810]
- CHRNB2 (113933718): nicotinic acetylcholine receptor beta-2 [K04813]
- CHRNB4 (113908799): nicotinic acetylcholine receptor beta-4 [K04815]
- CACNA1B (113934203): voltage-dependent N-type calcium channel subunit alpha-1B isoform X1 [K04849]
- CACNA1C (113921757): LOW QUALITY PROTEIN: voltage-dependent L-type calcium channel subunit alpha-1C [K04850]
- CACNA1D (113916795): voltage-dependent L-type calcium channel subunit alpha-1D isoform X2 [K04851]
- CACNA1F (113931031): voltage-dependent L-type calcium channel subunit alpha-1F isoform X1 [K04853]
- CACNA1S (113932406): voltage-dependent L-type calcium channel subunit alpha-1S [K04857]
- VEGFA (113927959): vascular endothelial growth factor A [K05448]
- TNFSF11 (113920567): tumor necrosis factor ligand superfamily member 11 [K05473]
- SRC (113937725): proto-oncogene tyrosine-protein kinase Src isoform X2 [K05704; EC 2.7.10.2]
- CREB1 (113919503): cyclic AMP-responsive element-binding protein 1 isoform X1 [K05870]
- DLL4 (113910000): delta [K06051]
- DLL1 (113927703): delta [K06051]
- DLL3 (113936247): delta [K06051]
- JAG1 (113937694): LOW QUALITY PROTEIN: protein jagged-1 [K06052]
- RB1 (113919651): retinoblastoma-associated protein isoform X1 [K06618]
- CDC25A (113918722): M-phase inducer phosphatase 1 isoform X1 [K06645; EC 3.1.3.48]
- MTOR (113929550): serine/threonine-protein kinase mTOR isoform X1 [K07203; EC 2.7.11.1]
- 113912763: eukaryotic translation initiation factor 4E binding protein 1 [K07205]
- EIF4EBP1 (113924910): eukaryotic translation initiation factor 4E-binding protein 1 [K07205]
- 113933743: eukaryotic translation initiation factor 4E binding protein 1 [K07205]
- IKBKE (113932728): inhibitor of nuclear factor kappa-B kinase subunit epsilon isoform X1 [K07211; EC 2.7.11.10]
- PPARA (113921263): peroxisome proliferator-activated receptor alpha [K07294]
- 113910089: cytochrome P450 1A1 [K07408; EC 1.14.14.1]
- 113910367: cytochrome P450 1A2 [K07409; EC 1.14.14.1]
- 113937594: cytochrome P450 1B1 [K07410; EC 1.14.14.1]
- 113936245: LOW QUALITY PROTEIN: cytochrome P450 2B11-like [K07412; EC 1.14.14.1]
- 113936360: LOW QUALITY PROTEIN: cytochrome P450 2B4-like [K07412; EC 1.14.14.1]
- 113932025: cytochrome P450 3A12 [K07424; EC 1.14.14.1]
- 113932071: cytochrome P450 3A12-like [K07424; EC 1.14.14.1]
- 118355995: cytochrome P450 3A12-like [K07424; EC 1.14.14.1]
- 118355996: cytochrome P450 3A12-like [K07424; EC 1.14.14.1]
- KRAS (113921792): GTPase KRas isoform X1 [K07827]
- NRAS (113931879): GTPase NRas [K07828]
- ADCY1 (113911474): adenylate cyclase type 1 [K08041; EC 4.6.1.1]
- ADCY2 (113929853): adenylate cyclase type 2 [K08042; EC 4.6.1.1]
- ADCY3 (113937275): adenylate cyclase type 3 isoform X1 [K08043; EC 4.6.1.1]
- ADCY4 (113908984): adenylate cyclase type 4 isoform X1 [K08044; EC 4.6.1.1]
- ADCY5 (113917313): adenylate cyclase type 5 [K08045; EC 4.6.1.1]
- ADCY6 (113922228): adenylate cyclase type 6 isoform X1 [K08046; EC 4.6.1.1]
- ADCY7 (113935770): adenylate cyclase type 7 isoform X1 [K08047; EC 4.6.1.1]
- ADCY8 (113934371): adenylate cyclase type 8 isoform X1 [K08048; EC 4.6.1.1]
- ADCY9 (113932237): adenylate cyclase type 9 [K08049; EC 4.6.1.1]
- RXRA (113934741): retinoic acid receptor RXR-alpha isoform X1 [K08524]
- RXRB (113926428): retinoic acid receptor RXR-beta isoform X1 [K08525]
- RXRG (113933383): retinoic acid receptor RXR-gamma isoform X1 [K08526]
- VDR (113923154): vitamin D3 receptor [K08539]
- NR1I3 (113933230): constitutive androstane receptor [K08541]
- ESR1 (113927528): estrogen receptor alpha [K08550]
- ESR2 (113910468): estrogen receptor beta [K08551]
- PGR (113914570): progesterone receptor [K08556]
- AR (113931049): androgen receptor [K08557]
- EPHX2 (113924682): bifunctional epoxide hydrolase 2 isoform X1 [K08726; EC 3.3.2.10, 3.1.3.76]
- BIRC5 (113908303): baculoviral IAP repeat-containing protein 5 [K08731]
- CREB5 (113911563): cyclic AMP-responsive element-binding protein 5 isoform X1 [K09047]
- CREB3L2 (113911293): cyclic AMP-responsive element-binding protein 3-like protein 2 isoform X1 [K09048]
- CREB3L1 (113914325): cyclic AMP-responsive element-binding protein 3-like protein 1 [K09048]
- CREB3L3 (113917002): cyclic AMP-responsive element-binding protein 3-like protein 3 isoform X1 [K09048]
- CREB3L4 (113933699): cyclic AMP-responsive element-binding protein 3-like protein 4 isoform X1 [K09048]
- CREB3 (113934022): cyclic AMP-responsive element-binding protein 3 [K09048]
- ATF6B (113926300): cyclic AMP-dependent transcription factor ATF-6 beta isoform X1 [K09049]
- AHR (113911345): aryl hydrocarbon receptor [K09093]
- ARNT (113915092): aryl hydrocarbon receptor nuclear translocator isoform X1 [K09097]
- KLF5 (113919922): krueppel-like factor 5 [K09206]
- HSP90B1 (113922031): endoplasmin [K09487]
- CCND3 (113926716): G1/S-specific cyclin-D3 isoform X1 [K10152]
- 113939059: signal transducer and activator of transcription 5A [K11223]
- STAT5B (113939349): signal transducer and activator of transcription 5B [K11224]
- KPNB1 (113939391): importin subunit beta-1 isoform X1 [K14293]
- KPNA6 (113924409): importin subunit alpha-7 isoform X1 [K15042]
- KPNA5 (113927576): importin subunit alpha-6 isoform X1 [K15042]
- 113931515: importin subunit alpha-1/8 [K15043]
- KPNA7 (113933386): importin subunit alpha-8 [K15043]
- 113939075: importin subunit alpha-1/8 [K15043]
- KPNA2 (113939882): importin subunit alpha-1 isoform X1 [K15043]
- 118357088: importin subunit alpha-1/8 [K15043]
- 118357108: importin subunit alpha-1/8 [K15043]
- 118357257: importin subunit alpha-1/8 [K15043]
- BCL6 (113918412): B-cell lymphoma 6 protein isoform X1 [K15618]
- PTGES3 (113921896): prostaglandin E synthase 3 [K15730; EC 5.3.99.3]
- E2F1 (113938493): transcription factor E2F1 [K17454]
- AIPL1 (113907993): aryl-hydrocarbon-interacting protein-like 1 [K17767]
- AIP (113914363): AH receptor-interacting protein isoform X1 [K17767]
- KLF4 (113935042): krueppel-like factor 4 [K17846]
- FGF2 (113925505): LOW QUALITY PROTEIN: fibroblast growth factor 2 [K18497]
- PRKCB (113932280): protein kinase C beta type isoform X1 [K19662; EC 2.7.11.13]
- PRKCG (113935801): protein kinase C gamma type isoform X1 [K19663; EC 2.7.11.13]
- NOTCH2 (113924804): neurogenic locus notch homolog protein 2 [K20994]
- EPHX3 (113916260): epoxide hydrolase 3 isoform X1 [K22368; EC 3.3.2.10]
- EPHX4 (113938574): epoxide hydrolase 4 [K22369; EC 3.3.-.-]
- KPNA4 (113917463): importin subunit alpha-3 isoform X1 [K23583]
- KPNA3 (113920196): importin subunit alpha-4 [K23583]
- KPNA1 (113916723): importin subunit alpha-5 [K23940]
- PAQR7 (113914307): membrane progestin receptor alpha [K25039]
- PAQR8 (113928067): membrane progestin receptor beta [K25040]
- PAQR5 (113909465): membrane progestin receptor gamma [K25041]
